Organism: Scytalopus superciliaris. Proteins placed by automatic annotation (unreviewed entries).

Member: phosphoenolpyruvate carboxykinase (GTP) (EC 4.1.1.32). Genes: Pck1 (SCYSUP_R11148, A0A7L1YTR5)
  oxaloacetate + GTP = phosphoenolpyruvate + GDP + CO2 [RHEA:10388]
  L-seryl-[protein] + GTP = O-phospho-L-seryl-[protein] + GDP + H(+) [RHEA:64020]
Member: fructose-bisphosphatase (EC 3.1.3.11). Genes: Fbp2 (SCYSUP_R02746, A0A7L1YCC3), Fbp1 (SCYSUP_R02745, A0A7L1YCT0)
  beta-D-fructose 1,6-bisphosphate + H2O = beta-D-fructose 6-phosphate + phosphate [RHEA:11064]
Member: glucose-6-phosphatase (EC 3.1.3.9). Genes: G6pc2 (SCYSUP_R03046, A0A7L1Z0R2), G6pc (SCYSUP_R11100, A0A7L1Z4C3)
  D-glucose 6-phosphate + H2O = D-glucose + phosphate [RHEA:16689]
Member: triose-phosphate isomerase (EC 5.3.1.1); methylglyoxal synthase (EC 4.2.3.3). Genes: Tpi1 (SCYSUP_R09158, A0A7L1YVC2)
  D-glyceraldehyde 3-phosphate = dihydroxyacetone phosphate [RHEA:18585]
  dihydroxyacetone phosphate = methylglyoxal + phosphate [RHEA:17937]

Pathway: gluconeogenesis (carbohydrate biosynthesis) in Scytalopus superciliaris.
